Phosphatidylglycerol biosynthesis in Pestalotiopsis fici W106-1

Class: Phospholipid metabolism. Proteins placed by automatic annotation (unreviewed entries).

Sub-pathway: phosphatidylglycerol from CDP-diacylglycerol
Step 1 of 2: CDP-diacylglycerol--glycerol-3-phosphate 1-phosphatidyltransferase (EC 2.7.8.5). Genes: PFICI_11665 (W3WR13)
  a CDP-1,2-diacyl-sn-glycerol + sn-glycerol 3-phosphate = a 1,2-diacyl-sn-glycero-3-phospho-(1'-sn-glycero-3'-phosphate) + CMP + H(+) [RHEA:12593]
